Alanine and aspartate metabolism in Klebsiella sp OBRC7
Subsystem of AGORA2 Klebsiella sp OBRC7, a genome-scale metabolic model of Klebsiella sp OBRC7, version 2.01. It holds 11 reactions and 21 genes.
Reactions are grouped by the subsystem they have in other AGORA2 strains.

reaction | equation | compartment | EC | gene rule | PMID
Alanine glyoxylate aminotransferase (irreversible) | L-alanine + glyoxylate → Glycine + Pyruvate | cytoplasm | 2.6.1.44 | HMPREF1144_RS16265 and HMPREF1144_RS16265 | -
Alanine Racemase | L-alanine ⇌ D-alanine | cytoplasm | 5.1.1.1 | HMPREF1144_RS23435 or HMPREF1144_RS05230 | -
D-alanine--D-alanine ligase (EC 6.3.2.4) | 2 D-alanine + ATP → ADP + D-Alanyl-D-alanine + H+ + phosphate | cytoplasm | 6.3.2.4 | - | -
D-Amino acid dehydrogenase | D-alanine + FAD + H2O → FADH2 + Ammonium + Pyruvate | cytoplasm | 1.4.99.1 | HMPREF1144_RS05225 | -
Argininosuccinate Lyase | N(omega)-(L-Arginino)succinate ⇌ L-arginine + Fumarate | cytoplasm | 4.3.2.1 | HMPREF1144_RS24605 | -
Argininosuccinate Synthase | L-aspartate + ATP + L-citrulline → AMP + N(omega)-(L-Arginino)succinate + H+ + Diphosphate | cytoplasm | 6.3.4.5 | HMPREF1144_RS03745 | -
Asparagine Synthase (Glutamine-Hydrolysing) | L-aspartate + ATP + L-glutamine + H2O → AMP + L-asparagine + L-glutamate + H+ + Diphosphate | cytoplasm | 6.3.5.4 | HMPREF1144_RS01235 | -
L-Asparagine Amidohydrolase / Cyanoamino Acid Metabolism / Nitrogen Metabolism Ec:3.5.1.1 Ec:3.5.1.38 | L-asparagine + H2O → L-aspartate + Ammonium | cytoplasm | 3.5.1.38 | HMPREF1144_RS32400 or HMPREF1144_RS16990 | -
asparagine synthetase | L-aspartate + ATP + Ammonium → AMP + L-asparagine + H+ + Diphosphate | cytoplasm | 6.3.1.1 | HMPREF1144_RS15460 | -
L-aspartase | L-aspartate → Fumarate + Ammonium | cytoplasm | 4.3.1.1 | HMPREF1144_RS20770 | -
Aspartate Transaminase | 2-Oxoglutarate + L-aspartate ⇌ L-glutamate + Oxaloacetate | cytoplasm | 2.6.1.1 | HMPREF1144_RS04380 or HMPREF1144_RS02025 or HMPREF1144_RS17920 or HMPREF1144_RS14250 or HMPREF1144_RS15875 or HMPREF1144_RS08880 or HMPREF1144_RS13125 or HMPREF1144_RS23010 or HMPREF1144_RS14930 or HMPREF1144_RS11755 | -

Genes: HMPREF1144_RS16265, HMPREF1144_RS23435, HMPREF1144_RS05230, HMPREF1144_RS24605, HMPREF1144_RS03745, HMPREF1144_RS01235, HMPREF1144_RS15460, HMPREF1144_RS20770, HMPREF1144_RS04380, HMPREF1144_RS02025, HMPREF1144_RS17920, HMPREF1144_RS14250, HMPREF1144_RS15875, HMPREF1144_RS08880, HMPREF1144_RS13125, HMPREF1144_RS23010, HMPREF1144_RS14930, HMPREF1144_RS11755, HMPREF1144_RS05225, HMPREF1144_RS32400, HMPREF1144_RS16990